UMP biosynthesis I in Ectocarpus fasciculatus
Subsystem of 16bestgem Ectocarpus fasciculatus MALE, a genome-scale metabolic model of Ectocarpus fasciculatus. It holds 6 reactions and 10 genes.

1. Carbon-dioxide:L-glutamine amido-ligase (ADP-forming,
   2 ATP + L-glutamine + hydrogencarbonate + H2O -> carbamoyl phosphate + 2 ADP + phosphate + 2 H+ + L-glutamate  (cytosol)
   Genes: (E_fasciculatus_M_contig338_11031_1) or (E_fasciculatus_M_contig53_14456_1) or (E_fasciculatus_M_contig146_3663_1) or (E_fasciculatus_M_contig106_1110_1) or (E_fasciculatus_M_contig106_1110_1 and E_fasciculatus_M_contig106_1111_1) or (E_fasciculatus_M_contig125_2360_1) or (E_fasciculatus_M_contig106_1111_1) or (E_fasciculatus_M_contig70_16738_1)

2. Carbamoyl-phosphate:L-aspartate carbamoyltransferase
   L-aspartate + carbamoyl phosphate <-> H+ + N-carbamoyl-L-aspartate + phosphate  (cytosol)
   Genes: (E_fasciculatus_M_contig53_14456_1) or (E_fasciculatus_M_contig146_3663_1) or (E_fasciculatus_M_contig70_16738_1)

3. (S)-Dihydroorotate amidohydrolase
   (S)-dihydroorotate + H2O <-> H+ + N-carbamoyl-L-aspartate  (cytosol)
   Genes: (E_fasciculatus_M_contig12_2070_1) or (E_fasciculatus_M_contig146_3663_1) or (E_fasciculatus_M_contig53_14456_1) or (E_fasciculatus_M_contig70_16738_1)

4. dihydoorotic acid dehydrogenase (quinone8)
   an electron-transfer quinone + (S)-dihydroorotate -> an electron-transfer quinol + orotate  (cytosol)
   Genes: E_fasciculatus_M_contig111_1517_1

5. Orotidine-5'-phosphate:pyrophosphate phosphoribosyltransferase
   orotidine 5'-phosphate + diphosphate <-> 5-phospho-α-D-ribose 1-diphosphate + orotate  (cytosol)
   Genes: E_fasciculatus_M_contig105_1005_1

6. Orotidine-5'-phosphate carboxy-lyase
   H+ + orotidine 5'-phosphate -> CO2 + UMP  (cytosol)
   Genes: E_fasciculatus_M_contig105_1005_1